IMP biosynthesis via salvage pathway in Pacificibacter marinus

Class: Purine metabolism. Proteins placed by automatic annotation (unreviewed entries).

Sub-pathway: IMP from hypoxanthine
Step 1 of 1: hypoxanthine phosphoribosyltransferase (EC 2.4.2.8). Genes: hpt (PAM7971_02343, A0A1Y5SU87)
  IMP + diphosphate = hypoxanthine + 5-phospho-alpha-D-ribose 1-diphosphate [RHEA:17973]
  GMP + diphosphate = guanine + 5-phospho-alpha-D-ribose 1-diphosphate [RHEA:25424]
